Organism: Antrostomus carolinensis. Proteins placed by automatic annotation (unreviewed entries).

Sub-pathway: D-fructose 6-phosphate from N-acetylneuraminate
Step 4 of 5: N-acetylglucosamine-6-phosphate deacetylase (EC 3.5.1.25). Genes: N321_11163 (A0A094KHY2)
  N-acetyl-D-glucosamine 6-phosphate + H2O = D-glucosamine 6-phosphate + acetate [RHEA:22936]

Pathway: N-acetylneuraminate degradation (amino-sugar metabolism) in Antrostomus carolinensis.
